Organism: Blautia obeum. Proteins placed by automatic annotation (unreviewed entries).

Sub-pathway: AMP from IMP
Step 1 of 2: adenylosuccinate synthase (EC 6.3.4.4). Genes: purA (ROSSTS7063_02520, A0A3E5EFF7)
  IMP + L-aspartate + GTP = N(6)-(1,2-dicarboxyethyl)-AMP + GDP + phosphate + 2 H(+) [RHEA:15753]
Step 2 of 2: adenylosuccinate lyase (EC 4.3.2.2). Genes: purB (ROSSTS7063_02521, A0A395X6I6)
  N(6)-(1,2-dicarboxyethyl)-AMP = fumarate + AMP [RHEA:16853]
  (2S)-2-[5-amino-1-(5-phospho-beta-D-ribosyl)imidazole-4-carboxamido]succinate = 5-amino-1-(5-phospho-beta-D-ribosyl)imidazole-4-carboxamide + fumarate [RHEA:23920]

Pathway: AMP biosynthesis via de novo pathway (purine metabolism) in Blautia obeum.
